Urea cycle in Xylanibacillus composti

Class: Nitrogen metabolism. Proteins placed by automatic annotation (unreviewed entries).

Sub-pathway: L-ornithine and urea from L-arginine
Step 1 of 1: arginase (EC 3.5.3.1). Genes: rocF (XYCOK13_16740, A0A8J4M1G9)
  L-arginine + H2O = urea + L-ornithine [RHEA:20569]
